Organism: Gallus gallus

Receptors in cell-cell communication lists:
ITGB1 (Integrin beta-1): listed by ConnectomeDB2025; inferred from the human pair; PMID 38866293

Ligand: COL10A1
Protein name: Collagen alpha-1(X) chain